Organism: Methanohalobium evestigatum Z-7303, genome GCF_000196655.1 (Euryarchaeota); 6 of 9 orthologous groups of one pathway present.

- UbiC, Chorismate lyase (COG3161; EC 4.1.3.40): METEV_RS04965 (WP_013194460.1, 170 aa)
  chorismate = 4-hydroxybenzoate + pyruvate
- UbiA, 4-hydroxybenzoate polyprenyltransferase (COG0382; EC 2.5.1.39): METEV_RS05045 (WP_013194476.1, 281 aa), METEV_RS06180 (WP_232216911.1, 294 aa), METEV_RS08640 (WP_013195135.1, 313 aa), METEV_RS11315 (WP_013195643.1, 317 aa)
  an all-trans-polyprenyl diphosphate + 4-hydroxybenzoate = a 4-hydroxy-3-(all-trans-polyprenyl)benzoate + diphosphate
- UbiD, 3-polyprenyl-4-hydroxybenzoate decarboxylase catalytic subunit (COG0043; EC 4.1.1.98): METEV_RS10295 (WP_013195450.1, 421 aa)
  a 4-hydroxy-3-(all-trans-polyprenyl)benzoate + H(+) = a 2-(all-trans-polyprenyl)phenol + CO2
- UbiX, 3-polyprenyl-4-hydroxybenzoate decarboxylase partner subunit (COG0163; EC 2.5.1.129): METEV_RS02490 (WP_049891242.1, 184 aa)
  dimethylallyl phosphate + FMNH2 = prenylated FMNH2 + phosphate
- AarF, Probable protein kinase of UbiI (COG0661): METEV_RS07550 (WP_013194931.1, 559 aa)
- UbiG, 2-polyprenyl-6-hydroxyphenol methylase (COG2227; EC 2.1.1.222): METEV_RS06205 (WP_049891051.1, 194 aa)
  a 3-(all-trans-polyprenyl)benzene-1,2-diol + S-adenosyl-L-methionine = a 2-methoxy-6-(all-trans-polyprenyl)phenol + S-adenosyl-L-homocysteine + H(+)
Not found in this genome: UbiH (COG0654), COQ7 (COG2941), COQ4 (COG5031)

Pathway or system: Ubiquinone biosynthesis.
